2763061.3 (emmamglass/ProbioticsAndWomensHealth): Chloroalkane and chloroalkene degradation
Organism: Roseburia lenta
5 reactions and 4 genes.
The model file names no subsystems; reactions are grouped by the subsystem or pathway that their identifiers have in BiGG, VMH, KEGG or MetaCyc, so a group may be only a fragment of its pathway.
Identifiers like fhw:RN87_10125 are KEGG genes, often of other species, which seem to stand in for this genome's matching genes.

1. Reduced Ferredoxin:Acetylene Oxidoreductase (Atp-Hydrolysing), EC 1.18.6.1
   Ethyne + H2O + ATP + H+ + Reducedferredoxin <=> Ethylene + ADP + Phosphate + Oxidizedferredoxin  (cytosol)
   Genes: fhw:RN87_10125 or psa:PST_1326

2. cis-1,3-Dichloropropene chlorohydrolase, EC 3.8.1.5
   cis-1,3-Dichloropropene + H2O <=> H+ + Cl- + cis-3-Chloro-2-propene-1-ol  (cytosol)
   Genes: dia:Dtpsy_1592

3. 1,2-Dichloroethane halidohydrolase, EC 3.8.1.5
   Dutch liquid + H2O <=> 2-Chloroethanol + H+ + Cl-  (cytosol)
   Genes: dia:Dtpsy_1592

4. trans-1,3-Dichloropropene chlorohydrolase, EC 3.8.1.5
   trans-1,3-Dichloropropene + H2O <=> trans-3-Chloro-2-propene-1-ol + H+ + Cl-  (cytosol)
   Genes: dia:Dtpsy_1592

5. cis-3-Chloro-2-propene-1-ol:NAD+ oxidoreductase, EC 1.1.1.1
   cis-3-Chloro-2-propene-1-ol + NAD <=> cis-3-Chloroallyl aldehyde + NADH + H+  (cytosol)
   Genes: bon:A361_17640